Glycine biosynthesis in Adlercreutzia muris

Class: Amino-acid biosynthesis. Proteins placed by automatic annotation (unreviewed entries).

Sub-pathway: glycine from L-serine
Step 1 of 1: glycine hydroxymethyltransferase (EC 2.1.2.1). Genes: glyA (F8D48_02430, A0A7C8BRW9)
  (6R)-5,10-methylene-5,6,7,8-tetrahydrofolate + glycine + H2O = (6S)-5,6,7,8-tetrahydrofolate + L-serine [RHEA:15481]
